# Glycosphingolipid biosynthesis - lacto and neolacto series - Sphaerodactylus townsendi (Townsend's least gecko)
KEGG pathway stow00601
Organism: Sphaerodactylus townsendi (Townsend's least gecko) (Eukaryotes > Animals > Reptiles > Squamata)
Genes are placed on KEGG's reference pathway by orthology. The organism may not use every step.
Class: Metabolism > Glycan biosynthesis and metabolism

Glycosphingolipid biosynthesis, lacto-series, LacCer => Lc4Cer (module M00070, complete in this genome):
(1) Lactosylceramide => Lc3Cer. UDP-N-acetyl-D-glucosamine + Lactosylceramide <=> UDP + Lc3Cer (R05971, EC 2.4.1.206). Catalysed by beta-1,3-N-acetylglucosaminyltransferase 5: B3GNT5 (125437770).
(2) Lc3Cer => Lc4Cer. UDP-D-galactose + Lc3Cer <=> UDP + Lc4Cer (R06006, EC 2.4.1.86). Catalysed by beta-1,3-galactosyltransferase 5: 125431582, 125431583, B3GALT5 (125431584); beta-1,3-galactosyltransferase 1: B3GALT1 (125426678); beta-1,3-galactosyltransferase 2: B3GALT2 (125433841).

Further reactions:
* Lc3Cer => Paragloboside. UDP-D-galactose + Lc3Cer <=> UDP + Paragloboside (R05977, EC 2.4.1.275, 2.4.1.-). Catalysed by beta-1,4-galactosyltransferase 1: B4GALT1 (125436666); beta-1,4-galactosyltransferase 2: B4GALT2 (125432472); beta-1,4-galactosyltransferase 3: 125430631, 125435689, B4GALT3 (125441187); beta-1,4-galactosyltransferase 4: B4GALT4 (125430629).
* Lc4Cer => 3'-isoLM1. CMP-N-acetylneuraminate + Lc4Cer <=> CMP + 3'-isoLM1 (R06153, EC 2.4.3.6). Catalysed by N-acetyllactosaminide alpha-2,3-sialyltransferase (sialyltransferase 6): ST3GAL3 (125433848); beta-galactoside alpha-2,3-sialyltransferase (sialyltransferase 4C): ST3GAL4 (125441444).
* Lc4Cer => IV2Fuc-Lc4Cer. GDP-L-fucose + Lc4Cer <=> GDP + IV2Fuc-Lc4Cer (R06156, EC 2.4.1.69). Catalysed by galactoside 2-L-fucosyltransferase 1/2: 125444294, 125444295.
* IV2Fuc-Lc4Cer => Type IA glycolipid. UDP-N-acetyl-D-galactosamine + IV2Fuc-Lc4Cer <=> UDP + Type IA glycolipid (R06167, EC 2.4.1.40). Catalysed by histo-blood group ABO system transferase: ABO (125441582).
* IV2Fuc-Lc4Cer => Type IB glycolipid. UDP-D-galactose + IV2Fuc-Lc4Cer <=> UDP + Type IB glycolipid (R06168, EC 2.4.1.37). Catalysed by histo-blood group ABO system transferase: ABO.
* Lc4Cer => (Gal)3 (Glc)1 (GlcNAc)1 (Cer)1. UDP-D-galactose + Lc4Cer <=> UDP + G00038 (R06169, EC 2.4.1.87). Catalysed by N-acetyllactosaminide 3-alpha-galactosyltransferase: 125441522.
* (Gal)3 (Glc)1 (GlcNAc)1 (Cer)1 => Type IB glycolipid. GDP-L-fucose + G00038 <=> GDP + Type IB glycolipid (R06170, EC 2.4.1.69). Catalysed by galactoside 2-L-fucosyltransferase 1/2: 125444294, 125444295.
* Paragloboside => nLc5Cer. UDP-N-acetyl-D-glucosamine + Paragloboside <=> UDP + nLc5Cer (R05975, EC 2.4.1.149). Catalysed by N-acetyllactosaminide beta-1,3-N-acetylglucosaminyltransferase: B3GNT2 (125425314); beta-1,3-N-acetylglucosaminyltransferase 3: B3GNT3 (125432362); beta-1,3-N-acetylglucosaminyltransferase 4: B3GNT4 (125442503).
* nLc5Cer => nLc6Cer. UDP-D-galactose + nLc5Cer <=> UDP + nLc6Cer (R06033, EC 2.4.1.-). Catalysed by beta-1,4-galactosyltransferase 1: B4GALT1; beta-1,4-galactosyltransferase 3: 125430631, 125435689, B4GALT3; beta-1,4-galactosyltransferase 4: B4GALT4.
* nLc6Cer => nLc7Cer. UDP-N-acetyl-D-glucosamine + nLc6Cer <=> UDP + nLc7Cer (R05974, EC 2.4.1.149). Catalysed by N-acetyllactosaminide beta-1,3-N-acetylglucosaminyltransferase: B3GNT2; beta-1,3-N-acetylglucosaminyltransferase 3: B3GNT3.
* nLc6Cer => VI2Fuc-nLc6. GDP-L-fucose + nLc6Cer <=> GDP + VI2Fuc-nLc6 (R06035, EC 2.4.1.69). Catalysed by galactoside 2-L-fucosyltransferase 1/2: 125444294, 125444295.
* VI2Fuc-nLc6 => (Gal)3 (Glc)1 (GlcNAc)2 (LFuc)2 (Cer)1. GDP-L-fucose + VI2Fuc-nLc6 <=> GDP + G00081 (R06076, EC 2.4.1.152). Catalysed by 4-galactosyl-N-acetylglucosaminide 3-alpha-L-fucosyltransferase: FUT9 (125431393); galactoside alpha-1,3-fucosyltransferase 4: FUT4 (125431028).
* (Gal)3 (Glc)1 (GlcNAc)2 (LFuc)2 (Cer)1 => Trifucosyl Lewis y. GDP-L-fucose + G00081 <=> GDP + Trifucosyl Lewis y (R06227, EC 2.4.1.152, 2.4.1.-). Catalysed by 4-galactosyl-N-acetylglucosaminide 3-alpha-L-fucosyltransferase: FUT9; galactoside alpha-1,3-fucosyltransferase 4: FUT4.
* VI2Fuc-nLc6 => (Gal)4 (Glc)1 (GlcNAc)2 (LFuc)1 (Cer)1. UDP-D-galactose + VI2Fuc-nLc6 <=> UDP + G00083 (R06190, EC 2.4.1.37). Catalysed by histo-blood group ABO system transferase: ABO.
* VI2Fuc-nLc6 => (Gal)3 (GalNAc)1 (Glc)1 (GlcNAc)2 (LFuc)1 (Cer)1. UDP-N-acetyl-D-galactosamine + VI2Fuc-nLc6 <=> UDP + G00072 (R06193, EC 2.4.1.40). Catalysed by histo-blood group ABO system transferase: ABO.
* nLc6Cer => VI3NeuAc-nLc6Cer. CMP-N-acetylneuraminate + nLc6Cer <=> CMP + VI3NeuAc-nLc6Cer (R06037, EC 2.4.3.6). Catalysed by N-acetyllactosaminide alpha-2,3-sialyltransferase (sialyltransferase 10): ST3GAL6 (125431207).
* nLc6Cer => V3Fuc-nLc6Cer. GDP-L-fucose + nLc6Cer <=> GDP + V3Fuc-nLc6Cer (R06038, EC 2.4.1.152, 2.4.1.-). Catalysed by 4-galactosyl-N-acetylglucosaminide 3-alpha-L-fucosyltransferase: FUT9; galactoside alpha-1,3-fucosyltransferase 4: FUT4.
* V3Fuc-nLc6Cer => V3Fuc,III3Fuc-nLc6Cer. GDP-L-fucose + V3Fuc-nLc6Cer <=> GDP + V3Fuc,III3Fuc-nLc6Cer (R06221, EC 2.4.1.152, 2.4.1.-). Catalysed by 4-galactosyl-N-acetylglucosaminide 3-alpha-L-fucosyltransferase: FUT9; galactoside alpha-1,3-fucosyltransferase 4: FUT4.
* nLc6Cer => (Gal)3 (Glc)1 (GlcNAc)3 (Cer)1. UDP-N-acetyl-D-glucosamine + nLc6Cer <=> UDP + G00077 (R06189, EC 2.4.1.150). Catalysed by N-acetyllactosaminide beta-1,6-N-acetylglucosaminyltransferase: GCNT2 (125439305).
* nLc6Cer => III3Fuc-nLc6Cer. GDP-L-fucose + nLc6Cer <=> GDP + III3Fuc-nLc6Cer (R06230, EC 2.4.1.152, 2.4.1.-). Catalysed by 4-galactosyl-N-acetylglucosaminide 3-alpha-L-fucosyltransferase: FUT9; galactoside alpha-1,3-fucosyltransferase 4: FUT4.
* Paragloboside => IV3Gala-nLc4-Cer. UDP-D-galactose + Paragloboside <=> UDP + IV3Gala-nLc4-Cer (R05978, EC 2.4.1.87). Catalysed by N-acetyllactosaminide 3-alpha-galactosyltransferase: 125441522.
* IV3Gala-nLc4-Cer => Type II B antigen. GDP-L-fucose + IV3Gala-nLc4-Cer <=> GDP + Type II B antigen (R06027, EC 2.4.1.-). Catalysed by galactoside 2-L-fucosyltransferase 1/2: 125444294, 125444295.
* Paragloboside => IV2Fuc-nLc4Cer. GDP-L-fucose + Paragloboside <=> GDP + IV2Fuc-nLc4Cer (R06024, EC 2.4.1.69). Catalysed by galactoside 2-L-fucosyltransferase 1/2: 125444294, 125444295.
* IV2Fuc-nLc4Cer => Type II B antigen. UDP-D-galactose + IV2Fuc-nLc4Cer <=> UDP + Type II B antigen (R06029, EC 2.4.1.37). Catalysed by histo-blood group ABO system transferase: ABO.
* IV2Fuc-nLc4Cer => III3,IV2Fuc-nLc4Cer. GDP-L-fucose + IV2Fuc-nLc4Cer <=> GDP + III3,IV2Fuc-nLc4Cer (R06095, EC 2.4.1.152, 2.4.1.-). Catalysed by 4-galactosyl-N-acetylglucosaminide 3-alpha-L-fucosyltransferase: FUT9; galactoside alpha-1,3-fucosyltransferase 4: FUT4.
* IV2Fuc-nLc4Cer => Type II A antigen. UDP-N-acetyl-D-galactosamine + IV2Fuc-nLc4Cer <=> UDP + Type II A antigen (R06187, EC 2.4.1.40). Catalysed by histo-blood group ABO system transferase: ABO.
* Paragloboside => III3Fuc-nLc4Cer. GDP-L-fucose + Paragloboside <=> GDP + III3Fuc-nLc4Cer (R06025, EC 2.4.1.152, 2.4.1.-). Catalysed by 4-galactosyl-N-acetylglucosaminide 3-alpha-L-fucosyltransferase: FUT9; galactoside alpha-1,3-fucosyltransferase 4: FUT4.
* Paragloboside => Sialyl-3-paragloboside. CMP-N-acetylneuraminate + Paragloboside <=> CMP + Sialyl-3-paragloboside (R06026, EC 2.4.3.6). Catalysed by N-acetyllactosaminide alpha-2,3-sialyltransferase (sialyltransferase 10): ST3GAL6.
* Sialyl-3-paragloboside => 3',8'-LD1. CMP-N-acetylneuraminate + Sialyl-3-paragloboside <=> CMP + 3',8'-LD1 (R06032, EC 2.4.3.8). Catalysed by alpha-N-acetylneuraminate alpha-2,8-sialyltransferase (sialyltransferase 8A): ST8SIA1 (125434326).
* Sialyl-3-paragloboside => IV3NeuAc,III3Fuc-nLc4Cer. GDP-L-fucose + Sialyl-3-paragloboside <=> GDP + IV3NeuAc,III3Fuc-nLc4Cer (R06075, EC 2.4.1.-). Catalysed by galactoside alpha-1,3-fucosyltransferase 4: FUT4; galactoside alpha-1,3-fucosyltransferase 7: FUT7 (125441523).
* Sialyl-3-paragloboside => IV4GalNAcb-SPG ganglioside. Sialyl-3-paragloboside + UDP-N-acetyl-D-galactosamine <=> IV4GalNAcb-SPG ganglioside + UDP (R13169, EC 2.4.1.165). Catalysed by beta-1,4-N-acetylgalactosaminyltransferase 2: B4GALNT2 (125445013).
* Paragloboside => IV4Gala-nLc4-Cer. UDP-D-galactose + Paragloboside <=> UDP + IV4Gala-nLc4-Cer (R11375, EC 2.4.1.228). Catalysed by lactosylceramide 4-alpha-galactosyltransferase: A4GALT (125435622).
* Paragloboside => PX2. UDP-N-acetyl-D-galactosamine + Paragloboside <=> UDP + PX2 (R11378, EC 2.4.1.79). Catalysed by galactosylgalactosylglucosylceramide beta-D-acetylgalactosaminyltransferase: B3GALNT1 (125437503).
* Gal-TypeIIA glycolipid => Type IIIH glycolipid. GDP-L-fucose + Gal-TypeIIA glycolipid <=> GDP + Type IIIH glycolipid (R06031, EC 2.4.1.69). Catalysed by galactoside 2-L-fucosyltransferase 1/2: 125444294, 125444295.
* Type IIIH glycolipid => Type IIIA glycolipid. UDP-N-acetyl-D-galactosamine + Type IIIH glycolipid <=> UDP + Type IIIA glycolipid (R06197, EC 2.4.1.40). Catalysed by histo-blood group ABO system transferase: ABO.
* nLc8Cer => (Gal)4 (Glc)1 (GlcNAc)3 (LFuc)1 (Cer)1. GDP-L-fucose + nLc8Cer <=> GDP + G00084 (R06039, EC 2.4.1.152, 2.4.1.-). Catalysed by 4-galactosyl-N-acetylglucosaminide 3-alpha-L-fucosyltransferase: FUT9; galactoside alpha-1,3-fucosyltransferase 4: FUT4.
* (Gal)4 (Glc)1 (GlcNAc)3 (LFuc)1 (Cer)1 => (Gal)4 (Glc)1 (GlcNAc)3 (LFuc)2 (Cer)1. GDP-L-fucose + G00084 <=> GDP + G00085 (R06222, EC 2.4.1.152, 2.4.1.-). Catalysed by 4-galactosyl-N-acetylglucosaminide 3-alpha-L-fucosyltransferase: FUT9; galactoside alpha-1,3-fucosyltransferase 4: FUT4.
* (Gal)4 (Glc)1 (GlcNAc)3 (LFuc)2 (Cer)1 => (Gal)4 (Glc)1 (GlcNAc)3 (LFuc)3 (Cer)1. GDP-L-fucose + G00085 <=> GDP + G00086 (R06224, EC 2.4.1.152, 2.4.1.-). Catalysed by 4-galactosyl-N-acetylglucosaminide 3-alpha-L-fucosyltransferase: FUT9; galactoside alpha-1,3-fucosyltransferase 4: FUT4.
* (Gal)4 (GalNAc)1 (Glc)1 (GlcNAc)2 (LFuc)1 (Cer)1 => (Gal)4 (GalNAc)1 (Glc)1 (GlcNAc)2 (LFuc)2 (Cer)1. GDP-L-fucose + G00073 <=> GDP + G00074 (R06041, EC 2.4.1.69). Catalysed by galactoside 2-L-fucosyltransferase 1/2: 125444294, 125444295.
* (Gal)4 (GalNAc)1 (Glc)1 (GlcNAc)2 (LFuc)2 (Cer)1 => Type IIIAb. UDP-N-acetyl-D-galactosamine + G00074 <=> UDP + Type IIIAb (R06191, EC 2.4.1.40). Catalysed by histo-blood group ABO system transferase: ABO.
* GDP-L-fucose + iso-nLc8Cer <=> GDP + Monofucosyllactoisooctaosylceramide (R06085, EC 2.4.1.69). Catalysed by galactoside 2-L-fucosyltransferase 1/2: 125444294, 125444295.
* GDP-L-fucose + Monofucosyllactoisooctaosylceramide <=> GDP + G00079 (R06086, EC 2.4.1.69). Catalysed by galactoside 2-L-fucosyltransferase 1/2: 125444294, 125444295.
* GDP-L-fucose + iso-nLc8Cer <=> GDP + Monofucosyllactoisooctaosylceramide (R06089, EC 2.4.1.69). Catalysed by galactoside 2-L-fucosyltransferase 1/2: 125444294, 125444295.
* GDP-L-fucose + Monofucosyllactoisooctaosylceramide <=> GDP + G00079 (R06090, EC 2.4.1.69). Catalysed by galactoside 2-L-fucosyltransferase 1/2: 125444294, 125444295.

Modules complete in this genome:
* Glycosphingolipid biosynthesis, lacto-series, LacCer => Lc4Cer (M00070)
* Glycosphingolipid biosynthesis, neolacto-series, LacCer => nLc4Cer (M00071)
